Organism: Riemerella anatipestifer ATCC 11845 = DSM 15868. Proteins placed by automatic annotation (unreviewed entries).

Sub-pathway: CTP from cytidine
Step 1 of 3: uridine/cytidine kinase (EC 2.7.1.48). Genes: RA0C_0469 (E4TBC9)
  cytidine + ATP = CMP + ADP + H(+) [RHEA:24674]
  uridine + ATP = UMP + ADP + H(+) [RHEA:16825]

Pathway: CTP biosynthesis via salvage pathway (pyrimidine metabolism) in Riemerella anatipestifer ATCC 11845 = DSM 15868.
